Organism: Triticum dicoccoides
Source: MapMan bin assignment (PLAZA 5.0)

Genes assigned to this bin (2):
- LOC119291605 (ubiquitin-fold modifier-conjugating enzyme 1-like)
- TRIDC4AG001720

MapMan bin: Protein homeostasis > ubiquitin-proteasome system > ubiquitin-fold protein conjugation > UFM conjugation > UFM-conjugation E2 protein
Identifier: 19.2.2.6.3
Parent bin: Protein homeostasis > ubiquitin-proteasome system > ubiquitin-fold protein conjugation > UFM conjugation
